Organism: Rattus norvegicus (translated from human by orthology)

Regulation collected from pathway and interaction resources:
1. Prss23 acts on [this gene product] [EMBRACE, Fantom5, HPRD, Ramilowski2015, SPIKE, iTALK; PMID 16169070, 17145710]
2. Foxp3 regulates transcription of [this gene product] [HTRIdb; PMID 20554955]
3. Binding partners, no direction known: A0A0G2K4N8 [HPRD, SPIKE; PMID 14667819, 17145710]

Target: Tmem222
Identifier: A0A8I6AIW6